Menaquinone biosynthesis in Alteromonas profundi

Class: Quinol/quinone metabolism. Proteins placed by automatic annotation (unreviewed entries).

Sub-pathway: menaquinol from 1,4-dihydroxy-2-naphthoate
Step 2 of 2: demethylmenaquinone methyltransferase (EC 2.1.1.163); 2-methoxy-6-polyprenyl-1,4-benzoquinol methylase (EC 2.1.1.201). Genes: ubiE (GTH32_11250, A0A7X5LLW1)
  a 2-demethylmenaquinol + S-adenosyl-L-methionine = a menaquinol + S-adenosyl-L-homocysteine + H(+) [RHEA:42640]
  a 2-methoxy-6-(all-trans-polyprenyl)benzene-1,4-diol + S-adenosyl-L-methionine = a 5-methoxy-2-methyl-3-(all-trans-polyprenyl)benzene-1,4-diol + S-adenosyl-L-homocysteine + H(+) [RHEA:28286]
